MapMan bin: Cytoskeleton organisation > microfilament network > actin polymerisation > SCAR/WAVE ARP2/3-activating complex
Species: Trochodendron aralioides
Database: MapMan bin assignment (PLAZA 5.0)
Identifier: 20.2.2.2
Parent bin: Cytoskeleton organisation > microfilament network > actin polymerisation
Child terms with annotated genes: Cytoskeleton organisation > microfilament network > actin polymerisation > SCAR/WAVE ARP2/3-activating complex > component PIROGI (1); Cytoskeleton organisation > microfilament network > actin polymerisation > SCAR/WAVE ARP2/3-activating complex > component NAP1 (1); Cytoskeleton organisation > microfilament network > actin polymerisation > SCAR/WAVE ARP2/3-activating complex > component BRK1 (2); Cytoskeleton organisation > microfilament network > actin polymerisation > SCAR/WAVE ARP2/3-activating complex > component SCAR (4); Cytoskeleton organisation > microfilament network > actin polymerisation > SCAR/WAVE ARP2/3-activating complex > component ABIL (9)

Cytoskeleton organisation > microfilament network > actin polymerisation > SCAR/WAVE ARP2/3-activating complex > component PIROGI (1):
TAR362G0445

Cytoskeleton organisation > microfilament network > actin polymerisation > SCAR/WAVE ARP2/3-activating complex > component NAP1 (1):
- TAR626G1325

Cytoskeleton organisation > microfilament network > actin polymerisation > SCAR/WAVE ARP2/3-activating complex > component BRK1 (2):
- TAR376G1208
- TAR625G1164

Cytoskeleton organisation > microfilament network > actin polymerisation > SCAR/WAVE ARP2/3-activating complex > component SCAR (4):
- TAR633G0634
- TAR627G0705
- TAR623G1078
- TAR629G1099

Cytoskeleton organisation > microfilament network > actin polymerisation > SCAR/WAVE ARP2/3-activating complex > component ABIL (9):
- TAR374G1588
- TAR374G0241
- TAR375G0579
- TAR636G2195
- TAR629G1652
- TAR636G3335
- TAR375G0931
- TAR375G0153
- TAR371G1026
